MapMan bin: Photosynthesis > photophosphorylation > linear electron flow > ferredoxin electron carrier activities
Species: Davidia involucrata
Database: MapMan bin assignment (PLAZA 5.0)
Identifier: 1.1.5.1
Parent bin: Photosynthesis > photophosphorylation > linear electron flow
Child terms with annotated genes: Photosynthesis > photophosphorylation > linear electron flow > ferredoxin electron carrier activities > NADP-reduction-targeted ferredoxin (Fd) (4); Photosynthesis > photophosphorylation > linear electron flow > ferredoxin electron carrier activities > non-NADP-reduction-targeted ferredoxin (FdC) (2)

Photosynthesis > photophosphorylation > linear electron flow > ferredoxin electron carrier activities > NADP-reduction-targeted ferredoxin (Fd) (4):
- Dinv10924
- Dinv22841
- Dinv01030
- Dinv11835

Photosynthesis > photophosphorylation > linear electron flow > ferredoxin electron carrier activities > non-NADP-reduction-targeted ferredoxin (FdC) (2):
Dinv25202 Dinv28941
